MapMan bin: Nucleotide metabolism > purines > extracellular ATP > apyrase (APY)
Species: Tripterygium wilfordii
Database: MapMan bin assignment (PLAZA 5.0)
Identifier: 6.1.6.2
Parent bin: Nucleotide metabolism > purines > extracellular ATP

Genes assigned to this bin (3):
- TWI31G0078
- TWI79G0306
- TWI79G0436
